Fe-Mo cofactor biosynthesis in Chitinophaga jiangningensis

Class: Cofactor biosynthesis. Proteins placed by automatic annotation (unreviewed entries).

Other members. Genes: SAMN05444266_109228 (A0A1M7KAR2)
